Fatty acid elongation - Spermophilus citellus (European ground squirrel)
KEGG pathway scil00062
Organism: Spermophilus citellus (European ground squirrel)
The steps and any description are KEGG's general ones. This genome's genes are matched to them by orthology.
Only part of this genome's gene assignments is listed here.
Class: Metabolism > Lipid metabolism

[Fatty acid elongation in mitochondria (module M00085, complete in this genome)]
1. Acyl-CoA + Acetyl-CoA => 3-Oxoacyl-CoA. Acyl-CoA + Acetyl-CoA <=> CoA + 3-Oxoacyl-CoA (R00391, EC 2.3.1.16). Catalysed by acetyl-CoA acyltransferase 2: ACAA2 (308631498).
2. 3-Oxoacyl-CoA <=> (3S)-3-Hydroxyacyl-CoA. (3S)-3-Hydroxyacyl-CoA + NAD+ <=> 3-Oxoacyl-CoA + NADH + H+ (R01778, EC 1.1.1.211). Catalysed by enoyl-CoA hydratase / long-chain 3-hydroxyacyl-CoA dehydrogenase: HADHA (308632515).
3. (3S)-3-Hydroxyacyl-CoA <=> trans-2,3-Dehydroacyl-CoA. (3S)-3-Hydroxyacyl-CoA <=> trans-2,3-Dehydroacyl-CoA + H2O (R02685, EC 4.2.1.17). Catalysed by enoyl-CoA hydratase: ECHS1 (308634253); enoyl-CoA hydratase / long-chain 3-hydroxyacyl-CoA dehydrogenase: HADHA.
4. trans-2,3-Dehydroacyl-CoA => Acyl-CoA. Acyl-CoA + NADP+ <=> trans-2,3-Dehydroacyl-CoA + NADPH + H+ (R07162, EC 1.3.1.38). Catalysed by mitochondrial enoyl-[acyl-carrier protein] reductase / trans-2-enoyl-CoA reductase: MECR (308655756).
5. From the substrate of step 1: Butanoyl-CoA + Acetyl-CoA => 3-Oxohexanoyl-CoA. Acetyl-CoA + Butanoyl-CoA <=> CoA + 3-Oxohexanoyl-CoA (R01177, EC 2.3.1.16). Catalysed by acetyl-CoA acyltransferase 2: ACAA2.
6. 3-Oxohexanoyl-CoA <=> (S)-Hydroxyhexanoyl-CoA. (S)-Hydroxyhexanoyl-CoA + NAD+ <=> 3-Oxohexanoyl-CoA + NADH + H+ (R04748, EC 1.1.1.211). Catalysed by enoyl-CoA hydratase / long-chain 3-hydroxyacyl-CoA dehydrogenase: HADHA.
7. (S)-Hydroxyhexanoyl-CoA <=> trans-Hex-2-enoyl-CoA. (S)-Hydroxyhexanoyl-CoA <=> trans-Hex-2-enoyl-CoA + H2O (R04749, EC 4.2.1.17). Catalysed by enoyl-CoA hydratase: ECHS1; enoyl-CoA hydratase / long-chain 3-hydroxyacyl-CoA dehydrogenase: HADHA.
8. trans-Hex-2-enoyl-CoA => Hexanoyl-CoA. trans-Hex-2-enoyl-CoA + NADPH + H+ <=> Hexanoyl-CoA + NADP+ (R06985, EC 1.3.1.38). Catalysed by mitochondrial enoyl-[acyl-carrier protein] reductase / trans-2-enoyl-CoA reductase: MECR.
9. Hexanoyl-CoA + Acetyl-CoA => 3-Oxooctanoyl-CoA. Hexanoyl-CoA + Acetyl-CoA <=> CoA + 3-Oxooctanoyl-CoA (R04747, EC 2.3.1.16). Catalysed by acetyl-CoA acyltransferase 2: ACAA2.
10. 3-Oxooctanoyl-CoA <=> (S)-3-Hydroxyoctanoyl-CoA. (S)-3-Hydroxyoctanoyl-CoA + NAD+ <=> 3-Oxooctanoyl-CoA + NADH + H+ (R04745, EC 1.1.1.211). Catalysed by enoyl-CoA hydratase / long-chain 3-hydroxyacyl-CoA dehydrogenase: HADHA.
11. (S)-3-Hydroxyoctanoyl-CoA <=> trans-Oct-2-enoyl-CoA. (S)-3-Hydroxyoctanoyl-CoA <=> trans-Oct-2-enoyl-CoA + H2O (R04746, EC 4.2.1.17). Catalysed by enoyl-CoA hydratase: ECHS1; enoyl-CoA hydratase / long-chain 3-hydroxyacyl-CoA dehydrogenase: HADHA.
12. trans-Oct-2-enoyl-CoA => Octanoyl-CoA. Octanoyl-CoA + NADP+ <=> trans-Oct-2-enoyl-CoA + NADPH + H+ (R03776, EC 1.3.1.38). Catalysed by mitochondrial enoyl-[acyl-carrier protein] reductase / trans-2-enoyl-CoA reductase: MECR.
13. Octanoyl-CoA + Acetyl-CoA => 3-Oxodecanoyl-CoA. Octanoyl-CoA + Acetyl-CoA <=> CoA + 3-Oxodecanoyl-CoA (R03778, EC 2.3.1.16). Catalysed by acetyl-CoA acyltransferase 2: ACAA2.
14. 3-Oxodecanoyl-CoA <=> (S)-Hydroxydecanoyl-CoA. (S)-Hydroxydecanoyl-CoA + NAD+ <=> 3-Oxodecanoyl-CoA + NADH + H+ (R04743, EC 1.1.1.211). Catalysed by enoyl-CoA hydratase / long-chain 3-hydroxyacyl-CoA dehydrogenase: HADHA.
15. (S)-Hydroxydecanoyl-CoA <=> trans-Dec-2-enoyl-CoA. (S)-Hydroxydecanoyl-CoA <=> trans-Dec-2-enoyl-CoA + H2O (R04744, EC 4.2.1.17). Catalysed by enoyl-CoA hydratase: ECHS1; enoyl-CoA hydratase / long-chain 3-hydroxyacyl-CoA dehydrogenase: HADHA.
16. trans-Dec-2-enoyl-CoA => Decanoyl-CoA. Decanoyl-CoA + NADP+ <=> trans-Dec-2-enoyl-CoA + NADPH + H+ (R04753, EC 1.3.1.38). Catalysed by mitochondrial enoyl-[acyl-carrier protein] reductase / trans-2-enoyl-CoA reductase: MECR.
17. Decanoyl-CoA + Acetyl-CoA => 3-Oxododecanoyl-CoA. Decanoyl-CoA + Acetyl-CoA <=> CoA + 3-Oxododecanoyl-CoA (R04742, EC 2.3.1.16). Catalysed by acetyl-CoA acyltransferase 2: ACAA2.
18. 3-Oxododecanoyl-CoA <=> (S)-3-Hydroxydodecanoyl-CoA. (S)-3-Hydroxydodecanoyl-CoA + NAD+ <=> 3-Oxododecanoyl-CoA + NADH + H+ (R04741, EC 1.1.1.211). Catalysed by enoyl-CoA hydratase / long-chain 3-hydroxyacyl-CoA dehydrogenase: HADHA.
19. (S)-3-Hydroxydodecanoyl-CoA <=> 2-trans-Dodecenoyl-CoA. (S)-3-Hydroxydodecanoyl-CoA <=> 2-trans-Dodecenoyl-CoA + H2O (R04170, EC 4.2.1.17). Catalysed by enoyl-CoA hydratase: ECHS1; enoyl-CoA hydratase / long-chain 3-hydroxyacyl-CoA dehydrogenase: HADHA.
20. 2-trans-Dodecenoyl-CoA => Lauroyl-CoA. Lauroyl-CoA + NADP+ <=> 2-trans-Dodecenoyl-CoA + NADPH + H+ (R03856, EC 1.3.1.38). Catalysed by mitochondrial enoyl-[acyl-carrier protein] reductase / trans-2-enoyl-CoA reductase: MECR.
21. Lauroyl-CoA + Acetyl-CoA => 3-Oxotetradecanoyl-CoA. Lauroyl-CoA + Acetyl-CoA <=> CoA + 3-Oxotetradecanoyl-CoA (R03858, EC 2.3.1.16). Catalysed by acetyl-CoA acyltransferase 2: ACAA2.
22. 3-Oxotetradecanoyl-CoA <=> (S)-3-Hydroxytetradecanoyl-CoA. (S)-3-Hydroxytetradecanoyl-CoA + NAD+ <=> 3-Oxotetradecanoyl-CoA + NADH (R04739, EC 1.1.1.211). Catalysed by enoyl-CoA hydratase / long-chain 3-hydroxyacyl-CoA dehydrogenase: HADHA.
23. (S)-3-Hydroxytetradecanoyl-CoA <=> trans-Tetradec-2-enoyl-CoA. (S)-3-Hydroxytetradecanoyl-CoA <=> trans-Tetradec-2-enoyl-CoA + H2O (R04740, EC 4.2.1.17). Catalysed by enoyl-CoA hydratase: ECHS1; enoyl-CoA hydratase / long-chain 3-hydroxyacyl-CoA dehydrogenase: HADHA.
24. trans-Tetradec-2-enoyl-CoA => Tetradecanoyl-CoA. Tetradecanoyl-CoA + NADP+ <=> trans-Tetradec-2-enoyl-CoA + NADPH + H+ (R03989, EC 1.3.1.38). Catalysed by mitochondrial enoyl-[acyl-carrier protein] reductase / trans-2-enoyl-CoA reductase: MECR.
25. Tetradecanoyl-CoA + Acetyl-CoA => 3-Oxopalmitoyl-CoA. Tetradecanoyl-CoA + Acetyl-CoA <=> CoA + 3-Oxopalmitoyl-CoA (R03991, EC 2.3.1.16). Catalysed by acetyl-CoA acyltransferase 2: ACAA2.
26. 3-Oxopalmitoyl-CoA <=> (S)-3-Hydroxyhexadecanoyl-CoA. (S)-3-Hydroxyhexadecanoyl-CoA + NAD+ <=> 3-Oxopalmitoyl-CoA + NADH + H+ (R04737, EC 1.1.1.211). Catalysed by enoyl-CoA hydratase / long-chain 3-hydroxyacyl-CoA dehydrogenase: HADHA.
27. (S)-3-Hydroxyhexadecanoyl-CoA <=> trans-Hexadec-2-enoyl-CoA. (S)-3-Hydroxyhexadecanoyl-CoA <=> trans-Hexadec-2-enoyl-CoA + H2O (R04738, EC 4.2.1.17). Catalysed by enoyl-CoA hydratase: ECHS1; enoyl-CoA hydratase / long-chain 3-hydroxyacyl-CoA dehydrogenase: HADHA.
28. trans-Hexadec-2-enoyl-CoA => Palmitoyl-CoA. Palmitoyl-CoA + NADP+ <=> trans-Hexadec-2-enoyl-CoA + NADPH + H+ (R01278, EC 1.3.1.38). Catalysed by mitochondrial enoyl-[acyl-carrier protein] reductase / trans-2-enoyl-CoA reductase: MECR.

[Further reactions]
Palmitoyl-CoA => Hexadecanoic acid. Palmitoyl-CoA + H2O <=> CoA + Hexadecanoic acid (R01274, EC 3.1.2.2, 3.1.2.22). Catalysed by palmitoyl-protein thioesterase: PPT2 (308648952), PPT1 (308655336); acyl-coenzyme A thioesterase 7: ACOT7 (308656008).
Very-long-chain trans-2,3-dehydroacyl-CoA => Long-chain acyl-CoA. Very-long-chain acyl-CoA + NADP+ <=> Very-long-chain trans-2,3-dehydroacyl-CoA + NADPH + H+ (R10828, EC 1.3.1.93). Catalysed by very-long-chain enoyl-CoA reductase: TECR (308643897).
Long-chain acyl-CoA => Long-chain fatty acid. Long-chain acyl-CoA + H2O <=> Long-chain fatty acid + CoA (R09450, EC 3.1.2.2). Catalysed by acyl-coenzyme A thioesterase 7: ACOT7.

[Modules complete in this genome]
Fatty acid elongation in mitochondria (M00085)
